Organism: Zea mays Ki11
Source: MaizeGDB_E2P2_Ki11 E2P2 pathway table (computationally predicted pathway/genome database)

Reactions in order:
1. L-glutamate + glyoxylate <=> 2-oxoglutarate + glycine (EC 2.6.1.4)
   enzyme: glycine transaminase, encoded by Zm00030ab034550, Zm00030ab034660, Zm00030ab118160, Zm00030ab299440
2. glyoxylate + L-serine <=> glycine + hydroxypyruvate (EC 2.6.1.45)
   enzyme: serine--glyoxylate transaminase, encoded by Zm00030ab034550, Zm00030ab034660
3. L-threonine <=> glycine + acetaldehyde (EC 4.1.2.48, 4.1.2.5)
   enzyme: low-specificity L-threonine aldolase, encoded by Zm00030ab077210, Zm00030ab077230, Zm00030ab213730, Zm00030ab430790
4. L-serine + a tetrahydrofolate <=> glycine + a 5,10-methylenetetrahydrofolate + H2O (EC 2.1.2.1)
   enzyme: glycine hydroxymethyltransferase, encoded by Zm00030ab030280, Zm00030ab056650, Zm00030ab103990, Zm00030ab146060, Zm00030ab170390, Zm00030ab170970, Zm00030ab177840, Zm00030ab309410, Zm00030ab368850, Zm00030ab389050, Zm00030ab440990

Genes (19): Zm00030ab034550, Zm00030ab034660, Zm00030ab118160, Zm00030ab299440, Zm00030ab077210, Zm00030ab077230, Zm00030ab213730, Zm00030ab430790, Zm00030ab030280, Zm00030ab056650, Zm00030ab103990, Zm00030ab146060, Zm00030ab170390, Zm00030ab170970, Zm00030ab177840, Zm00030ab309410, Zm00030ab368850, Zm00030ab389050, Zm00030ab440990

Pathway name: glycine biosynthesis

Identifier: GLYSYN2-PWY
Pathway class: Glycine Biosynthesis
Linked pathways: L-threonine -> L-threonine biosynthesis; L-serine -> L-serine biosynthesis I
Evidence in the reference record: computational

Summary (from the reference record of this pathway):
In plants, glycine can be generated from at least three routes. One involves serine hydroxymethyltransferase. Serine hydroxymethyltransferase catalyzes a reversible reaction, the interconversion of serine and glycine. The reaction equilibrium slightly favors glycine production. In leaves, during photorespiration when the high concentration of glycine is produced, the reaction is driven towards serine biosynthesis. In roots and other non-photorespiratory tissues, the enzyme more likely contributes to glycine biosynthesis. The Arabidopsis genome has at least five predicted serine hydroxymethyltransferase genes. Two of them have mitochondrial targeting signals, and the other three don't have any organelle targeting signals and probably cytosolic[PMID 10806255]. However, their molecular functions and in vivo roles remain to be characterized. Another route of glycine biosynthesis is via threonine aldolase, which converts threonine to glycine and acetaldehyde. There are two genes in Arabidopsis encoding functional threonine aldolase. Knock-out mutants of THA1 have a 50-fold buildup of threonine and a 50% decrease of glycine content in seedlings. Knock-out mutants of THA2 is lethal. The THA2 mutant can be rescued by overproduction of threonine deaminase, another route of threonine degradation, indicating that over-accumulation of threonine rather than the decrease of glycine causes the lethal phenotype. It also indicates that glycine production via the threonine aldolase route is not essential in Arabidopsis[PMID 17172352]. Glycine can also be produced from glyoxylate by glyoxylate aminotransferase. There are at least two distinct types of glyoxylate aminotransferase activities in plants. One has primarily serine:glyoxylate aminotransferase activity, the other exhibits primarily glutamate:glyoxylate aminotransferase activity. In Arabidopsis, a single gene, AGT1, encodes the former enzyme, whereas two genes AOAT1 (GGAT1) and AOAT2 (GGAT2) are responsible for the later enzyme activity. Mutations of AGT1 or AOAT1 indicate that both genes are important for photorespiration in the peroxisome[PMID 11309139, 12631323].
